L-phenylalanine biosynthesis in Tannerella sp. oral taxon BU063 isolate Cell 6/7/9

Class: Amino-acid biosynthesis. Proteins placed by automatic annotation (unreviewed entries).

Sub-pathway: phenylpyruvate from prephenate
Step 1 of 1: prephenate dehydratase (EC 4.2.1.51). Genes: T231_13750 (W2CPA9)
  prephenate + H(+) = 3-phenylpyruvate + CO2 + H2O [RHEA:21648]
